MapMan bin: Photosynthesis > photophosphorylation > linear electron flow > ferredoxin electron carrier activities
Species: Erigeron canadensis
Database: MapMan bin assignment (PLAZA 5.0)
Identifier: 1.1.5.1
Parent bin: Photosynthesis > photophosphorylation > linear electron flow
Child terms with annotated genes: Photosynthesis > photophosphorylation > linear electron flow > ferredoxin electron carrier activities > NADP-reduction-targeted ferredoxin (Fd) (4); Photosynthesis > photophosphorylation > linear electron flow > ferredoxin electron carrier activities > non-NADP-reduction-targeted ferredoxin (FdC) (3)

Photosynthesis > photophosphorylation > linear electron flow > ferredoxin electron carrier activities > NADP-reduction-targeted ferredoxin (Fd) (4):
ECA233G0302, ECA234G2813, ECA234G4866, ECA248G0385

Photosynthesis > photophosphorylation > linear electron flow > ferredoxin electron carrier activities > non-NADP-reduction-targeted ferredoxin (FdC) (3):
ECA232G2193, ECA240G2404, ECA240G3932
